# RNA processing > RNA 3'-end processing > mRNA polyadenylation > poly(A) RNA polymerase activity > poly(A) RNA polymerase

Organism: Panicum hallii
Source: MapMan bin assignment (PLAZA 5.0)

Genes assigned to this bin (6):
Pahal.1G094100 Pahal.2G473200 Pahal.2G493300 Pahal.4G112100 Pahal.7G270100 Pahal.9G488300

Identifier: 16.3.1.1.1
Parent bin: RNA processing > RNA 3'-end processing > mRNA polyadenylation > poly(A) RNA polymerase activity
